Coenzyme A biosynthesis in Thermomonas haemolytica

Class: Cofactor biosynthesis. Proteins placed by automatic annotation (unreviewed entries).

Sub-pathway: CoA from (R)-pantothenate
Step 1 of 5: pantothenate kinase (EC 2.7.1.33). Genes: coaX (EDC34_10951, A0A4R3N0T3)
  (R)-pantothenate + ATP = (R)-4'-phosphopantothenate + ADP + H(+) [RHEA:16373]
Step 4 of 5: pantetheine-phosphate adenylyltransferase (EC 2.7.7.3). Genes: coaD (EDC34_101557, A0A4R3NG60)
  (R)-4'-phosphopantetheine + ATP + H(+) = 3'-dephospho-CoA + diphosphate [RHEA:19801]
Step 5 of 5: dephospho-CoA kinase (EC 2.7.1.24). Genes: coaE (EDC34_10333, A0A4R3N7A8)
  3'-dephospho-CoA + ATP = ADP + CoA + H(+) [RHEA:18245]
